Organism: Secale cereale
Source: MapMan bin assignment (PLAZA 5.0)

Genes assigned to this bin (3):
- GWHGASIY001791
- GWHGASIY037871
- GWHGASIY007985

MapMan bin: RNA processing > RNA surveillance > exosome complex > associated co-factor activities > exoribonuclease (RRP6L)
Identifier: 16.4.1.2.1
Parent bin: RNA processing > RNA surveillance > exosome complex > associated co-factor activities
